# Protein modification > phosphorylation > protein kinase (Aurora)

Organism: Lolium perenne
Source: MapMan bin assignment (PLAZA 5.0)

Genes assigned to this bin (2):
- V3.Lp_chr3_0G8392
- V3.Lp_chr4_0G4906

Identifier: 18.4.7
Parent bin: Protein modification > phosphorylation
